DUMP biosynthesis in Compostimonas suwonensis

Class: Pyrimidine metabolism. Proteins placed by automatic annotation (unreviewed entries).

Sub-pathway: dUMP from dCTP
Step 1 of 1: dCTP deaminase (dUMP-forming) (EC 3.5.4.30). Genes: dcd (CLV54_0402, A0A2M9C4E9)
  dCTP + 2 H2O = dUMP + NH4(+) + diphosphate [RHEA:19205]

Sub-pathway: dUMP from dCTP (dUTP route)
Step 2 of 2: dUTP diphosphatase (EC 3.6.1.23). Genes: dut (CLV54_3228, A0A2M9BBN0)
  dUTP + H2O = dUMP + diphosphate + H(+) [RHEA:10248]
